# RNA processing > pre-mRNA splicing > spliceosome assembly and disassembly > RNA helicase activities > RNA helicase (Prp2)

Organism: Lotus japonicus
Source: MapMan bin assignment (PLAZA 5.0)

Genes assigned to this bin (2):
- Lj1g0013131
- Lj6g0016007

Identifier: 16.2.7.1.5
Parent bin: RNA processing > pre-mRNA splicing > spliceosome assembly and disassembly > RNA helicase activities
